Folate Metabolism in Pantoea alhagi LTYR 11Z
Subsystem of EMBL GEMs Pantoea alhagi LTYR 11Z, a genome-scale metabolic model of Pantoea alhagi LTYR 11Z. It holds 9 reactions and 10 genes.
The model file names no subsystems; reactions are grouped by the subsystem or pathway that their identifiers have in BiGG, VMH, KEGG or MetaCyc, so a group may be only a fragment of its pathway.

1. Glycolaldehyde dehydrogenase (GCALDD), EC 1.2.1.21
   Glycolaldehyde + H2O + Nicotinamide adenine dinucleotide -> Glycolate + 2 H+ + Nicotinamide adenine dinucleotide - reduced  (cytosol)
   Genes: WP_085071688.1

2. Aminomethyltransferase (FOMETRi), EC 2.1.2.10
   5-Formyltetrahydrofolate + H+ -> H2O + 5,10-Methenyltetrahydrofolate  (cytosol)
   Genes: WP_085070239.1

3. Methenyltetrahydrofolate cyclohydrolase (MTHFC), EC 3.5.4.9
   H2O + 5,10-Methenyltetrahydrofolate <-> 10-Formyltetrahydrofolate + H+  (cytosol)
   Genes: WP_085067657.1

4. Formyltetrahydrofolate deformylase (FTHFD), EC 3.5.1.10
   10-Formyltetrahydrofolate + H2O -> Formate + H+ + 5,6,7,8-Tetrahydrofolate  (cytosol)
   Genes: WP_085071566.1

5. Glycine Cleavage System (GLYCL), EC 2.1.2.10
   Glycine + Nicotinamide adenine dinucleotide + 5,6,7,8-Tetrahydrofolate -> CO2 + 5,10-Methylenetetrahydrofolate + Nicotinamide adenine dinucleotide - reduced + Ammonium  (cytosol)
   Genes: WP_085067978.1 and WP_085070251.1 and WP_085070253.1 and WP_085070255.1

6. Methylenetetrahydrofolate dehydrogenase (NADP) (MTHFD), EC 1.5.1.5
   5,10-Methylenetetrahydrofolate + Nicotinamide adenine dinucleotide phosphate <-> 5,10-Methenyltetrahydrofolate + Nicotinamide adenine dinucleotide phosphate - reduced  (cytosol)
   Genes: WP_085067657.1

7. Tetrahydrofolate aminomethyltransferase (THFAT), EC 2.1.2.10
   H2O + 5,10-Methenyltetrahydrofolate -> 5-Formyltetrahydrofolate + H+  (cytosol)
   Genes: WP_085070685.1

8. 5,10-methylenetetrahydrofolate reductase (NADH) (MTHFR2), EC 1.5.1.20
   2 H+ + 5,10-Methylenetetrahydrofolate + Nicotinamide adenine dinucleotide - reduced -> 5-Methyltetrahydrofolate + Nicotinamide adenine dinucleotide  (cytosol)
   Genes: WP_085069383.1

9. 5,10-methylenetetrahydrofolate reductase (NADH) (MTHFR2_1), EC 1.5.1.20
   H+ + 5,10-Methylenetetrahydrofolate + Nicotinamide adenine dinucleotide - reduced -> 5-Methyltetrahydrofolate + Nicotinamide adenine dinucleotide  (cytosol)
   Genes: WP_085069383.1